Riboflavin kinase (Uncharacterized protein, CELE_R10H10.6, UniProt Q21918)

Organism: Caenorhabditis elegans

Reactions catalysed
Adenosine triphosphate + Riboflavin => Adenosine diphosphate + Flavin Mononucleotide